Amino acid metabolism > degradation > branched-chain amino acid > branched-chain alpha-keto acid dehydrogenase complex > E1 2-oxoisovalerate dehydrogenase subcomplex
Aquilegia oxysepala, MapMan bin assignment (PLAZA 5.0)

Identifier: 4.2.7.2.1
Parent bin: Amino acid metabolism > degradation > branched-chain amino acid > branched-chain alpha-keto acid dehydrogenase complex
Child terms with annotated genes: Amino acid metabolism > degradation > branched-chain amino acid > branched-chain alpha-keto acid dehydrogenase complex > E1 2-oxoisovalerate dehydrogenase subcomplex > subunit alpha (1); Amino acid metabolism > degradation > branched-chain amino acid > branched-chain alpha-keto acid dehydrogenase complex > E1 2-oxoisovalerate dehydrogenase subcomplex > subunit beta (1)

Amino acid metabolism > degradation > branched-chain amino acid > branched-chain alpha-keto acid dehydrogenase complex > E1 2-oxoisovalerate dehydrogenase subcomplex > subunit alpha (1):
Aqoxy6G00344

Amino acid metabolism > degradation > branched-chain amino acid > branched-chain alpha-keto acid dehydrogenase complex > E1 2-oxoisovalerate dehydrogenase subcomplex > subunit beta (1):
Aqoxy1G00496
